# DNA damage response > base excision repair (BER) > bifunctional DNA glycosylase/lyase (ROS1)

Organism: Gossypium hirsutum
Source: MapMan bin assignment (PLAZA 5.0)

Genes assigned to this bin (2):
- Gohir.A01G129700
- Gohir.D01G119000

Identifier: 14.5.4
Parent bin: DNA damage response > base excision repair (BER)
